Organism: Triticum aestivum
Source: MapMan bin assignment (PLAZA 5.0)

Genes assigned to this bin (123):
LOC100873133, LOC123038764, LOC123038770, LOC123039367, LOC123039823, LOC123039837, LOC123039842, LOC123039846, LOC123039852, LOC123039875, LOC123039985, LOC123039986, LOC123039987, LOC123039989, LOC123040189, LOC123040839, LOC123041882, LOC123041883, LOC123043046, LOC123043071, LOC123043929, LOC123043932, LOC123048116, LOC123048118, LOC123048122,
LOC123048124, LOC123048227, LOC123048230, LOC123048232, LOC123048353, LOC123048855, LOC123048858, LOC123048863, LOC123050954, LOC123050960, LOC123050961, LOC123054327, LOC123054688, LOC123056762, LOC123057844, LOC123057846, LOC123058004, LOC123059013, LOC123063437, LOC123064867, LOC123065027, LOC123066184, LOC123066185, LOC123067146, LOC123074007,
LOC123074170, LOC123076453, LOC123076817, LOC123076819, LOC123085059, LOC123088678, LOC123089567, LOC123096991, LOC123106351, LOC123108406, LOC123115449, LOC123115450, LOC123115451, LOC123115466, LOC123124126, LOC123126307, LOC123130192, LOC123130193, LOC123130194, LOC123130195, LOC123130196, LOC123130570, LOC123133033, LOC123133385, LOC123133528,
LOC123133529, LOC123133531, LOC123133532, LOC123133533, LOC123134095, LOC123135858, LOC123138838, LOC123138844, LOC123138847, LOC123139433, LOC123140864, LOC123140876, LOC123140983, LOC123140984, LOC123141411, LOC123152012, LOC123159804, LOC123160495, LOC123168016, LOC123169778, LOC123170003, LOC123170376, LOC123172199, LOC123172308, LOC123184396,
LOC123184860, LOC123186848, LOC123187696, LOC123190213, LOC123191319, LOC123191322, LOC123191323, LOC123191849, TraesCS2A03G0277800, TraesCS2A03G0282500, TraesCS2B03G0022500, TraesCS2B03G0022800, TraesCS2B03G0064200, TraesCS2B03G0064600, TraesCS2B03G0064800, TraesCS2B03G1260900, TraesCS3A03G0017800, TraesCS3A03G0180800, TraesCS3A03G0191900, TraesCS3B03G0350700, TraesCS7A03G0605500, TraesCS7A03G1212000, TraesCS7A03G1214700

MapMan bin: Secondary metabolism > terpenoids > terpene biosynthesis > mono-/sesquiterpene-/diterpene synthase
Identifier: 9.1.4.2
Parent bin: Secondary metabolism > terpenoids > terpene biosynthesis
